Organism: Arabidopsis thaliana
Source: MapMan bin assignment (MapMan store resource 532)

Lipid exporter (1):
- ABCG11 (white-brown complex-like protein)

Wax lipid exporter (3):
- ABCG15 (ABC-2 type transporter family protein)
- ABCG13 (ABC-2 type transporter family protein)
- ABCG12 (ABC-2 type transporter family protein)

Cuticular lipid exporter (1):
- ABCG32 (pleiotropic drug resistance 4)

Cuticular lipid transfer accessory factor (1):
LTPG1

MapMan bin: Cell wall organisation > cutin and suberin > export
Identifier: 21.9.4
Parent bin: Cell wall organisation > cutin and suberin
Child terms with annotated genes: Cell wall organisation > cutin and suberin > export > suberin/cutin lipid exporter (DSO) (1); Cell wall organisation > cutin and suberin > export > wax lipid exporter (CER5) (3); Cell wall organisation > cutin and suberin > export > cuticular lipid exporter (PEC1) (1); Cell wall organisation > cutin and suberin > export > cuticular lipid transfer accessory factor (LTPG) (1)
